Menaquinone biosynthesis in Halostreptopolyspora alba

Class: Quinol/quinone metabolism. Proteins placed by automatic annotation (unreviewed entries).

Sub-pathway: menaquinol from 1,4-dihydroxy-2-naphthoate
Step 1 of 2: 1,4-dihydroxy-2-naphthoate polyprenyltransferase (EC 2.5.1.74). Genes: menA (EFW17_06695, A0A3N0EEA0)
  an all-trans-polyprenyl diphosphate + 1,4-dihydroxy-2-naphthoate + H(+) = a 2-demethylmenaquinol + CO2 + diphosphate [RHEA:26478]
Step 2 of 2: demethylmenaquinone methyltransferase (EC 2.1.1.163). Genes: menG (EFW17_20675, A0A3N0E2L1)
  a 2-demethylmenaquinol + S-adenosyl-L-methionine = a menaquinol + S-adenosyl-L-homocysteine + H(+) [RHEA:42640]

Not placed at a step:
Member: o-succinylbenzoate synthase (EC 4.2.1.113). Genes: menC (EFW17_21030, A0A3N0E2C4)
  (1R,6R)-6-hydroxy-2-succinyl-cyclohexa-2,4-diene-1-carboxylate = 2-succinylbenzoate + H2O [RHEA:10196]
Member: 2-succinyl-5-enolpyruvyl-6-hydroxy-3-cyclohexene-1-carboxylic-acid synthase (EC 2.2.1.9). Genes: menD (EFW17_21025, A0A3N0E2B8)
  isochorismate + 2-oxoglutarate + H(+) = 5-enolpyruvoyl-6-hydroxy-2-succinyl-cyclohex-3-ene-1-carboxylate + CO2 [RHEA:25593]
Member: 1,4-dihydroxy-2-naphthoyl-CoA synthase (EC 4.1.3.36). Genes: menB (EFW17_21035, A0A3N0E2B6)
  2-succinylbenzoyl-CoA + H(+) = 1,4-dihydroxy-2-naphthoyl-CoA + H2O [RHEA:26562]
Other members. Genes: EFW17_20300 (A0A3N0E2N2)
